D-erythroascorbate biosynthesis in Aspergillus heteromorphus CBS 117.55

Class: Cofactor biosynthesis. Proteins placed by automatic annotation (unreviewed entries).

Sub-pathway: dehydro-D-arabinono-1,4-lactone from D-arabinose
Step 2 of 2: D-arabinono-1,4-lactone oxidase (EC 1.1.3.37). Genes: BO70DRAFT_359132 (A0A317X0U8)
  D-arabinono-1,4-lactone + O2 = dehydro-D-arabinono-1,4-lactone + H2O2 + H(+) [RHEA:23756]
